Organism: Patagioenas fasciata monilis. Proteins placed by automatic annotation (unreviewed entries).

Member: alpha-1,3-mannosyl-glycoprotein 2-beta-N-acetylglucosaminyltransferase (EC 2.4.1.101). Genes: MGAT1 (AV530_010097, A0A1V4K8F4)
  N(4)-(alpha-D-Man-(1->3)-[alpha-D-Man-(1->3)-[alpha-D-Man-(1->6)]-alpha-D-Man-(1->6)]-beta-D-Man-(1->4)-beta-D-GlcNAc-(1->4)-beta-D-GlcNAc)-L-asparaginyl-[protein] (N-glucan mannose isomer 5A1,2) + UDP-N-acetyl-alpha-D-glucosamine = N(4)-{beta-D-GlcNAc-(1->2)-alpha-D-Man-(1->3)-[alpha-D-Man-(1->3)-[alpha-D-Man-(1->6)]-alpha-D-Man-(1->6)]-beta-D-Man-(1->4)-beta-D-GlcNAc-(1->4)-beta-D-GlcNAc}-L-asparaginyl-[protein] + UDP + H(+) [RHEA:11456]
Member: alpha-1,6-mannosyl-glycoprotein 2-beta-N-acetylglucosaminyltransferase (EC 2.4.1.143). Genes: MGAT2 (AV530_007136, A0A1V4KZP3)
  an N(4)-{beta-D-GlcNAc-(1->2)-alpha-D-Man-(1->3)-[alpha-D-Man-(1->6)]-beta-D-Man-(1->4)-beta-D-GlcNAc-(1->4)-beta-D-GlcNAc}-L-asparaginyl-[protein] + UDP-N-acetyl-alpha-D-glucosamine = N(4)-{beta-D-GlcNAc-(1->2)-alpha-D-Man-(1->3)-[beta-D-GlcNAc-(1->2)-alpha-D-Man-(1->6)]-beta-D-Man-(1->4)-beta-D-GlcNAc-(1->4)-beta-D-GlcNAc}-L-asparaginyl-[protein] + UDP + H(+) [RHEA:12941]
Member: glycoprotein 6-alpha-L-fucosyltransferase (EC 2.4.1.68). Genes: FUT8 (AV530_010342, A0A1V4KEM6)
  N(4)-{beta-D-GlcNAc-(1->2)-alpha-D-Man-(1->3)-[beta-D-GlcNAc-(1->2)-alpha-D-Man-(1->6)]-beta-D-Man-(1->4)-beta-D-GlcNAc-(1->4)-beta-D-GlcNAc}-L-asparaginyl-[protein] + GDP-beta-L-fucose = an N(4)-{beta-D-GlcNAc-(1->2)-alpha-D-Man-(1->3)-[beta-D-GlcNAc-(1->2)-alpha-D-Man-(1->6)]-beta-D-Man-(1->4)-beta-D-GlcNAc-(1->4)-[alpha-L-Fuc-(1->6)]-beta-D-GlcNAc}-L-asparaginyl-[protein] + GDP + H(+) [RHEA:12985]
Member: UDP-N-acetylglucosamine--dolichyl-phosphate N-acetylglucosaminephosphotransferase (EC 2.7.8.15). Genes: DPAGT1 (AV530_013818, A0A1V4J8B0)
  a di-trans,poly-cis-dolichyl phosphate + UDP-N-acetyl-alpha-D-glucosamine = an N-acetyl-alpha-D-glucosaminyl-diphospho-di-trans,poly-cis-dolichol + UMP [RHEA:13289]
Member: dolichyldiphosphatase (EC 3.6.1.43). Genes: DOLPP1 (AV530_002024, A0A1V4J7L7)
  a di-trans,poly-cis-dolichyl diphosphate + H2O = a di-trans,poly-cis-dolichyl phosphate + phosphate + H(+) [RHEA:14385]
Member: xylosylprotein 4-beta-galactosyltransferase (EC 2.4.1.133). Genes: B4GALT7 (AV530_008033, A0A1V4KU62)
  3-O-(beta-D-xylosyl)-L-seryl-[protein] + UDP-alpha-D-galactose = 3-O-(beta-D-galactosyl-(1->4)-beta-D-xylosyl)-L-seryl-[protein] + UDP + H(+) [RHEA:15297]
Member: N-acetylgalactosaminide beta-1,3-galactosyltransferase (EC 2.4.1.122). Genes: C1GALT1 (AV530_014391, A0A1V4KBU2)
  an N-acetyl-alpha-D-galactosaminyl derivative + UDP-alpha-D-galactose = a beta-D-galactosyl-(1->3)-N-acetyl-alpha-D-galactosaminyl derivative + UDP + H(+) [RHEA:15621]
Member: alpha-1,6-mannosyl-glycoprotein 6-beta-N-acetylglucosaminyltransferase (EC 2.4.1.155). Genes: MGAT5 (AV530_002241, A0A1V4K5M4), MGAT5B (AV530_003199, A0A1V4KW90)
  N(4)-{beta-D-GlcNAc-(1->2)-[beta-D-GlcNAc-(1->4)]-alpha-D-Man-(1->3)-[beta-D-GlcNAc-(1->2)-alpha-D-Man-(1->6)]-beta-D-Man-(1->4)-beta-D-GlcNAc-(1->4)-beta-D-GlcNAc}-L-asparaginyl-[protein] + UDP-N-acetyl-alpha-D-glucosamine = N(4)-{beta-D-GlcNAc-(1->2)-[beta-D-GlcNAc-(1->4)]-alpha-D-Man-(1->3)-[beta-D-GlcNAc-(1->2)-[beta-D-GlcNAc-(1->6)]-alpha-D-Man-(1->6)]-beta-D-Man-(1->4)-beta-D-GlcNAc-(1->4)-beta-D-GlcNAc}-L-asparaginyl-[protein] + UDP + H(+) [RHEA:16921]
Member: dolichyl-phosphate-mannose--protein mannosyltransferase (EC 2.4.1.109). Genes: POMT1 (AV530_001989, A0A1V4J687), POMT2 (AV530_010643, A0A1V4KFR7)
  a di-trans,poly-cis-dolichyl beta-D-mannosyl phosphate + L-seryl-[protein] = 3-O-(alpha-D-mannosyl)-L-seryl-[protein] + a di-trans,poly-cis-dolichyl phosphate + H(+) [RHEA:17377]
  a di-trans,poly-cis-dolichyl beta-D-mannosyl phosphate + L-threonyl-[protein] = 3-O-(alpha-D-mannosyl)-L-threonyl-[protein] + a di-trans,poly-cis-dolichyl phosphate + H(+) [RHEA:53396]
Member: N-acetyllactosamine synthase (EC 2.4.1.90). Genes: B4GALT4 (AV530_016640, A0A1V4J307), B4GALT1 (AV530_011601, A0A1V4J585), B4GALT2 (AV530_007263, A0A1V4JXF9)
  N-acetyl-D-glucosamine + UDP-alpha-D-galactose = beta-D-galactosyl-(1->4)-N-acetyl-D-glucosamine + UDP + H(+) [RHEA:17745]
Member: N-acetyllactosamine synthase (EC 2.4.1.90); neolactotriaosylceramide beta-1,4-galactosyltransferase (EC 2.4.1.275); beta-N-acetylglucosaminylglycopeptide beta-1,4-galactosyltransferase (EC 2.4.1.38). Genes: B4GALT3 (AV530_017806, A0A1V4JHB8)
  N-acetyl-D-glucosamine + UDP-alpha-D-galactose = beta-D-galactosyl-(1->4)-N-acetyl-D-glucosamine + UDP + H(+) [RHEA:17745]
  a beta-D-GlcNAc-(1->3)-beta-D-Gal-(1->4)-beta-D-Glc-(1<->1)-Cer(d18:1(4E)) + UDP-alpha-D-galactose = a neolactoside nLc4Cer(d18:1(4E)) + UDP + H(+) [RHEA:31499]
  an N-acetyl-beta-D-glucosaminyl derivative + UDP-alpha-D-galactose = a beta-D-galactosyl-(1->4)-N-acetyl-beta-D-glucosaminyl derivative + UDP + H(+) [RHEA:22932]
  a neolactoside IV(3)-beta-GlcNAc-nLc4Cer + UDP-alpha-D-galactose = a neolactoside nLc6Cer + UDP + H(+) [RHEA:62548]
  a beta-D-glucosylceramide + UDP-alpha-D-galactose = a beta-D-galactosyl-(1->4)-beta-D-glucosyl-(1<->1)-ceramide + UDP + H(+) [RHEA:62552]
Member: dolichyl-phosphate beta-D-mannosyltransferase (EC 2.4.1.83). Genes: DPM1 (AV530_004816, A0A1V4KE40)
  a di-trans,poly-cis-dolichyl phosphate + GDP-alpha-D-mannose = a di-trans,poly-cis-dolichyl beta-D-mannosyl phosphate + GDP [RHEA:21184]
Member: dolichyl-diphosphooligosaccharide--protein glycotransferase (EC 2.4.99.18). Genes: STT3A (AV530_018953, A0A1V4J5B4), STT3B (AV530_014552, A0A1V4KCF7)
  a di-trans,poly-cis-dolichyl diphosphooligosaccharide + L-asparaginyl-[protein] = N(4)-(oligosaccharide-(1->4)-N-acetyl-beta-D-glucosaminyl-(1->4)-N-acetyl-beta-D-glucosaminyl)-L-asparaginyl-[protein] + a di-trans,poly-cis-dolichyl diphosphate + H(+) [RHEA:22980]
Member: galactosylgalactosylxylosylprotein 3-beta-glucuronosyltransferase (EC 2.4.1.135). Genes: AV530_016642 (A0A1V4J386), B3GAT1 (AV530_013673, A0A1V4J7X6), B3GAT2 (AV530_005762, A0A1V4JMH4)
  3-O-(beta-D-galactosyl-(1->3)-beta-D-galactosyl-(1->4)-beta-D-xylosyl)-L-seryl-[protein] + UDP-alpha-D-glucuronate = 3-O-(beta-D-GlcA-(1->3)-beta-D-Gal-(1->3)-beta-D-Gal-(1->4)-beta-D-Xyl)-L-seryl-[protein] + UDP + H(+) [RHEA:24168]
Member: GDP-Man:Man1GlcNAc2-PP-dolichol alpha-1,3-mannosyltransferase (EC 2.4.1.132); GDP-Man:Man2GlcNAc2-PP-dolichol alpha-1,6-mannosyltransferase (EC 2.4.1.257). Genes: ALG2 (AV530_006089, A0A1V4J856)
  a beta-D-Man-(1->4)-beta-D-GlcNAc-(1->4)-alpha-D-GlcNAc-diphospho-di-trans,poly-cis-dolichol + GDP-alpha-D-mannose = an alpha-D-Man-(1->3)-beta-D-Man-(1->4)-beta-D-GlcNAc-(1->4)-alpha-D-GlcNAc-diphospho-di-trans,poly-cis-dolichol + GDP + H(+) [RHEA:29515]
  an alpha-D-Man-(1->3)-beta-D-Man-(1->4)-beta-D-GlcNAc-(1->4)-alpha-D-GlcNAc-diphospho-di-trans,poly-cis-dolichol + GDP-alpha-D-mannose = an alpha-D-Man-(1->3)-[alpha-D-Man-(1->6)]-beta-D-Man-(1->4)-beta-D-GlcNAc-(1->4)-alpha-D-GlcNAc-diphospho-di-trans,poly-cis-dolichol + GDP + H(+) [RHEA:29519]
Member: GDP-Man:Man3GlcNAc2-PP-dolichol alpha-1,2-mannosyltransferase (EC 2.4.1.131). Genes: ALG11 (AV530_017061, A0A1V4J4U4)
  an alpha-D-Man-(1->3)-[alpha-D-Man-(1->6)]-beta-D-Man-(1->4)-beta-D-GlcNAc-(1->4)-alpha-D-GlcNAc-diphospho-di-trans,poly-cis-dolichol + 2 GDP-alpha-D-mannose = an alpha-D-Man-(1->2)-alpha-D-Man-(1->2)-alpha-D-Man-(1->3)-[alpha-D-Man-(1->6)]-beta-D-Man-(1->4)-beta-D-GlcNAc-(1->4)-alpha-D-GlcNAc-diphospho-di-trans,poly-cis-dolichol + 2 GDP + 2 H(+) [RHEA:29523]
Member: dolichyl-P-Man:Man5GlcNAc2-PP-dolichol alpha-1,3-mannosyltransferase (EC 2.4.1.258). Genes: ALG3 (AV530_004922, A0A1V4K3D9)
  an alpha-D-Man-(1->2)-alpha-D-Man-(1->2)-alpha-D-Man-(1->3)-[alpha-D-Man-(1->6)]-beta-D-Man-(1->4)-beta-D-GlcNAc-(1->4)-alpha-D-GlcNAc-diphospho-di-trans,poly-cis-dolichol + a di-trans,poly-cis-dolichyl beta-D-mannosyl phosphate = an alpha-D-Man-(1->2)-alpha-D-Man-(1->2)-alpha-D-Man-(1->3)-[alpha-D-Man-(1->3)-alpha-D-Man-(1->6)]-beta-D-Man-(1->4)-beta-D-GlcNAc-(1->4)-alpha-D-GlcNAc-diphospho-di-trans,poly-cis-dolichol + a di-trans,poly-cis-dolichyl phosphate + H(+) [RHEA:29527]
Member: dolichyl-P-Glc:Man9GlcNAc2-PP-dolichol alpha-1,3-glucosyltransferase (EC 2.4.1.267). Genes: AV530_007409 (A0A1V4JXM7), ALG6 (AV530_007408, A0A1V4JXV7)
  an alpha-D-Man-(1->2)-alpha-D-Man-(1->2)-alpha-D-Man-(1->3)-[alpha-D-Man-(1->2)-alpha-D-Man-(1->3)-[alpha-D-Man-(1->2)-alpha-D-Man-(1->6)]-alpha-D-Man-(1->6)]-beta-D-Man-(1->4)-beta-D-GlcNAc-(1->4)-alpha-D-GlcNAc-diphospho-di-trans,poly-cis-dolichol + a di-trans,poly-cis-dolichyl beta-D-glucosyl phosphate = an alpha-D-Glc-(1->3)-alpha-D-Man-(1->2)-alpha-D-Man-(1->2)-alpha-D-Man-(1->3)-[alpha-D-Man-(1->2)-alpha-D-Man-(1->3)-[alpha-D-Man-(1->2)-alpha-D-Man-(1->6)]-alpha-D-Man-(1->6)]-beta-D-Man-(1->4)-beta-D-GlcNAc-(1->4)-alpha-D-GlcNAc-diphospho-di-trans,poly-cis-dolichol + a di-trans,poly-cis-dolichyl phosphate + H(+) [RHEA:30635]
Member: glucosylceramide beta-1,4-galactosyltransferase (EC 2.4.1.274). Genes: B4GALT6 (AV530_006306, A0A1V4KG03), B4GALT5 (AV530_018192, A0A1V4KN17)
  a beta-D-glucosyl-(1<->1')-N-acylsphing-4-enine + UDP-alpha-D-galactose = a beta-D-Gal-(1->4)-beta-D-Glc-(1<->1)-Cer(d18:1(4E)) + UDP + H(+) [RHEA:31495]
Member: protein O-mannose beta-1,4-N-acetylglucosaminyltransferase (EC 2.4.1.312). Genes: POMGNT2 (AV530_014570, A0A1V4KC81)
  3-O-(alpha-D-mannosyl)-L-threonyl-[protein] + UDP-N-acetyl-alpha-D-glucosamine = 3-O-(N-acetyl-beta-D-glucosaminyl-(1->4)-alpha-D-mannosyl)-L-threonyl-[protein] + UDP + H(+) [RHEA:37663]
Member: polypeptide N-acetylgalactosaminyltransferase (EC 2.4.1.41). Genes: GALNTL6 (AV530_017508, A0A1V4JGF1), GALNT7 (AV530_017507, A0A1V4JGG5), GALNT14 (AV530_018665, A0A1V4JJ27), GALNT2 (AV530_005273, A0A1V4JKQ0), TTC21B (AV530_002414, A0A1V4K7X7), GALNT16 (AV530_010484, A0A1V4KF05), GALNT11 (AV530_011729, A0A1V4KLJ7), GALNT10 (AV530_008102, A0A1V4KUH6)
  L-threonyl-[protein] + UDP-N-acetyl-alpha-D-galactosamine = a 3-O-[N-acetyl-alpha-D-galactosaminyl]-L-threonyl-[protein] + UDP + H(+) [RHEA:52424]
  L-seryl-[protein] + UDP-N-acetyl-alpha-D-galactosamine = a 3-O-[N-acetyl-alpha-D-galactosaminyl]-L-seryl-[protein] + UDP + H(+) [RHEA:23956]
Member: ditrans,polycis-polyprenyl diphosphate synthase [(2E,6E)-farnesyl diphosphate specific] (EC 2.5.1.87). Genes: NUS1 (AV530_005540, A0A1V4JM60)
  n isopentenyl diphosphate + (2E,6E)-farnesyl diphosphate = a di-trans,poly-cis-polyprenyl diphosphate + n diphosphate [RHEA:53008]
Member: dolichyl-phosphate-mannose--protein mannosyltransferase (EC 2.4.1.109). Genes: POMT2 (AV530_010643, A0A1V4KFT7)
  a di-trans,poly-cis-dolichyl beta-D-mannosyl phosphate + L-threonyl-[protein] = 3-O-(alpha-D-mannosyl)-L-threonyl-[protein] + a di-trans,poly-cis-dolichyl phosphate + H(+) [RHEA:53396]
  a di-trans,poly-cis-dolichyl beta-D-mannosyl phosphate + L-seryl-[protein] = 3-O-(alpha-D-mannosyl)-L-seryl-[protein] + a di-trans,poly-cis-dolichyl phosphate + H(+) [RHEA:17377]
Member: D-ribitol-5-phosphate cytidylyltransferase (EC 2.7.7.40). Genes: ISPD (AV530_014414, A0A1V4KBM2)
  D-ribose 5-phosphate + CTP + H(+) = CDP-D-ribose + diphosphate [RHEA:53872]
  D-ribitol 5-phosphate + CTP + H(+) = CDP-L-ribitol + diphosphate [RHEA:12456]
  D-ribulose 5-phosphate + CTP + H(+) = CDP-D-ribulose + diphosphate [RHEA:53612]
Member. Genes: POMGNT1 (AV530_007223, A0A1V4JWY1)
  3-O-(alpha-D-mannosyl)-L-threonyl-[protein] + UDP-N-acetyl-alpha-D-glucosamine = 3-O-(N-acetyl-beta-D-glucosaminyl-(1->2)-alpha-D-mannosyl)-L-threonyl-[protein] + UDP + H(+) [RHEA:54128]
Member. Genes: FUT7 (AV530_007165, A0A1V4KR89)
  an N-acetyl-alpha-neuraminyl-(2->3)-beta-D-galactosyl-(1->4)-N-acetyl-beta-D-glucosaminyl derivative + GDP-beta-L-fucose = an alpha-Neu5Ac-(2->3)-beta-D-Gal-(1->4)-[alpha-L-Fuc-(1->3)]-beta-D-GlcNAc derivative + GDP + H(+) [RHEA:56076]
Member: 4-galactosyl-N-acetylglucosaminide 3-alpha-L-fucosyltransferase (EC 2.4.1.152); 3-galactosyl-N-acetylglucosaminide 4-alpha-L-fucosyltransferase (EC 2.4.1.65). Genes: AV530_006678 (A0A1V4KQ30)
  an N-acetyl-alpha-neuraminyl-(2->3)-beta-D-galactosyl-(1->4)-N-acetyl-beta-D-glucosaminyl derivative + GDP-beta-L-fucose = an alpha-Neu5Ac-(2->3)-beta-D-Gal-(1->4)-[alpha-L-Fuc-(1->3)]-beta-D-GlcNAc derivative + GDP + H(+) [RHEA:56076]
  a beta-D-galactosyl-(1->4)-N-acetyl-beta-D-glucosaminyl derivative + GDP-beta-L-fucose = a beta-D-galactosyl-(1->4)-[alpha-L-fucosyl-(1->3)]-N-acetyl-beta-D-glucosaminyl derivative + GDP + H(+) [RHEA:14257]
  an alpha-Neu5Ac-(2->3)-beta-D-Gal-(1->4)-beta-D-GlcNAc-(1->3)-beta-D-Gal-(1->4)-[alpha-L-Fuc-(1->3)]-beta-D-GlcNAc derivative + GDP-beta-L-fucose = an alpha-Neu5Ac-(2->3)-beta-D-Gal-(1->4)-[alpha-L-Fuc-(1->3)]-beta-D-GlcNAc-(1->3)-beta-D-Gal-(1->4)-[alpha-L-Fuc-(1->3)]-beta-D-GlcNAc derivative + GDP + H(+) [RHEA:52864]
  beta-D-galactosyl-(1->4)-N-acetyl-D-glucosamine + GDP-beta-L-fucose = beta-D-galactosyl-(1->4)-[alpha-L-fucosyl-(1->3)]-N-acetyl-D-glucosamine + GDP + H(+) [RHEA:62824]
  a beta-D-galactosyl-(1->3)-N-acetyl-beta-D-glucosaminyl derivative + GDP-beta-L-fucose = a beta-D-galactosyl-(1->3)-[alpha-L-fucosyl-(1->4)]-N-acetyl-beta-D-glucosaminyl derivative + GDP + H(+) [RHEA:23628]
  an alpha-Neu5Ac-(2->3)-beta-D-Gal-(1->3)-D-GlcNAc derivative + GDP-beta-L-fucose = an alpha-Neu5Ac-(2->3)-beta-D-Gal-(1->3)-[alpha-L-Fuc-(1->4)]-beta-D-GlcNAc derivative + GDP + H(+) [RHEA:62904]
Member: 4-galactosyl-N-acetylglucosaminide 3-alpha-L-fucosyltransferase (EC 2.4.1.152). Genes: FUT9 (AV530_005661, A0A1V4JM91)
  an N-acetyl-alpha-neuraminyl-(2->3)-beta-D-galactosyl-(1->4)-N-acetyl-beta-D-glucosaminyl derivative + GDP-beta-L-fucose = an alpha-Neu5Ac-(2->3)-beta-D-Gal-(1->4)-[alpha-L-Fuc-(1->3)]-beta-D-GlcNAc derivative + GDP + H(+) [RHEA:56076]
  a beta-D-galactosyl-(1->4)-N-acetyl-beta-D-glucosaminyl derivative + GDP-beta-L-fucose = a beta-D-galactosyl-(1->4)-[alpha-L-fucosyl-(1->3)]-N-acetyl-beta-D-glucosaminyl derivative + GDP + H(+) [RHEA:14257]
  an alpha-Neu5Ac-(2->3)-beta-D-Gal-(1->4)-beta-D-GlcNAc-(1->3)-beta-D-Gal-(1->4)-beta-D-GlcNAc derivative + GDP-beta-L-fucose = an alpha-Neu5Ac-(2->3)-beta-D-Gal-(1->4)-beta-D-GlcNAc-(1->3)-beta-D-Gal-(1->4)-[alpha-L-Fuc-(1->3)]-beta-D-GlcNAc derivative + GDP + H(+) [RHEA:68044]
  a neolactoside nLc4Cer + GDP-beta-L-fucose = a neolactoside III(3)-alpha-Fuc-nLc4Cer + GDP + H(+) [RHEA:48376]
  alpha-N-glycoloylneuraminosyl-(2->3)-beta-D-galactosyl-(1->4)-N-acetyl-beta-D-glucosaminyl-(1->3)-beta-D-galactosyl-(1->4)-N-acetyl-beta-D-glucosaminyl-(1->3)-beta-D-galactosyl-(1->4)-beta-D-glucosyl-(1<->1')-ceramide + GDP-beta-L-fucose = alpha-N-glycoloylneuraminosyl-(2->3)-beta-D-galactosyl-(1->4)-N-acetyl-beta-D-glucosaminyl-(1->3)-beta-D-galactosyl-(1->4)-[alpha-L-fucosyl-(1->3)]-N-acetyl-beta-D-glucosaminyl-(1->3)-beta-D-galactosyl-(1->4)-beta-D-glucosyl-(1<->1')-ceramide + GDP + H(+) [RHEA:48388]
  alpha-D-galactosyl-(1->3)-beta-D-galactosyl-(1->4)-N-acetyl-beta-D-glucosaminyl-(1->3)-beta-D-galactosyl-(1->4)-beta-D-glucosyl-(1<->1')-ceramide + GDP-beta-L-fucose = a neolactoside IV(3)-alpha-Gal,III(3)-alpha-Fuc-nLc4Cer + GDP + H(+) [RHEA:48380]
  beta-D-Gal-(1->4)-beta-D-GlcNAc-(1->3)-beta-D-Gal-(1->4)-D-Glc + GDP-beta-L-fucose = beta-D-Gal-(1->4)-[alpha-L-Fuc-(1->3)]-beta-D-GlcNAc-(1->3)-beta-D-Gal-(1->4)-D-Glc + GDP + H(+) [RHEA:77187]
  an alpha-L-Fuc-(1->2)-beta-D-Gal-(1->4)-beta-D-GlcNAc derivative + GDP-beta-L-fucose = an alpha-L-Fuc-(1->2)-beta-D-Gal-(1->4)-[alpha-L-Fuc-(1->3)]-beta-D-GlcNAc derivative + GDP + H(+) [RHEA:77191]
Member: 4-galactosyl-N-acetylglucosaminide 3-alpha-L-fucosyltransferase (EC 2.4.1.152). Genes: FUT9 (AV530_005661, A0A1V4JM65)
  an N-acetyl-alpha-neuraminyl-(2->3)-beta-D-galactosyl-(1->4)-N-acetyl-beta-D-glucosaminyl derivative + GDP-beta-L-fucose = an alpha-Neu5Ac-(2->3)-beta-D-Gal-(1->4)-[alpha-L-Fuc-(1->3)]-beta-D-GlcNAc derivative + GDP + H(+) [RHEA:56076]
  a beta-D-galactosyl-(1->4)-N-acetyl-beta-D-glucosaminyl derivative + GDP-beta-L-fucose = a beta-D-galactosyl-(1->4)-[alpha-L-fucosyl-(1->3)]-N-acetyl-beta-D-glucosaminyl derivative + GDP + H(+) [RHEA:14257]
  an alpha-Neu5Ac-(2->3)-beta-D-Gal-(1->4)-beta-D-GlcNAc-(1->3)-beta-D-Gal-(1->4)-beta-D-GlcNAc derivative + GDP-beta-L-fucose = an alpha-Neu5Ac-(2->3)-beta-D-Gal-(1->4)-beta-D-GlcNAc-(1->3)-beta-D-Gal-(1->4)-[alpha-L-Fuc-(1->3)]-beta-D-GlcNAc derivative + GDP + H(+) [RHEA:68044]
  a neolactoside nLc4Cer + GDP-beta-L-fucose = a neolactoside III(3)-alpha-Fuc-nLc4Cer + GDP + H(+) [RHEA:48376]
  beta-D-Gal-(1->4)-beta-D-GlcNAc-(1->3)-beta-D-Gal-(1->4)-D-Glc + GDP-beta-L-fucose = beta-D-Gal-(1->4)-[alpha-L-Fuc-(1->3)]-beta-D-GlcNAc-(1->3)-beta-D-Gal-(1->4)-D-Glc + GDP + H(+) [RHEA:77187]
  alpha-D-galactosyl-(1->3)-beta-D-galactosyl-(1->4)-N-acetyl-beta-D-glucosaminyl-(1->3)-beta-D-galactosyl-(1->4)-beta-D-glucosyl-(1<->1')-ceramide + GDP-beta-L-fucose = a neolactoside IV(3)-alpha-Gal,III(3)-alpha-Fuc-nLc4Cer + GDP + H(+) [RHEA:48380]
  alpha-N-glycoloylneuraminosyl-(2->3)-beta-D-galactosyl-(1->4)-N-acetyl-beta-D-glucosaminyl-(1->3)-beta-D-galactosyl-(1->4)-N-acetyl-beta-D-glucosaminyl-(1->3)-beta-D-galactosyl-(1->4)-beta-D-glucosyl-(1<->1')-ceramide + GDP-beta-L-fucose = alpha-N-glycoloylneuraminosyl-(2->3)-beta-D-galactosyl-(1->4)-N-acetyl-beta-D-glucosaminyl-(1->3)-beta-D-galactosyl-(1->4)-[alpha-L-fucosyl-(1->3)]-N-acetyl-beta-D-glucosaminyl-(1->3)-beta-D-galactosyl-(1->4)-beta-D-glucosyl-(1<->1')-ceramide + GDP + H(+) [RHEA:48388]
  an alpha-L-Fuc-(1->2)-beta-D-Gal-(1->4)-beta-D-GlcNAc derivative + GDP-beta-L-fucose = an alpha-L-Fuc-(1->2)-beta-D-Gal-(1->4)-[alpha-L-Fuc-(1->3)]-beta-D-GlcNAc derivative + GDP + H(+) [RHEA:77191]
Member: 4-galactosyl-N-acetylglucosaminide 3-alpha-L-fucosyltransferase (EC 2.4.1.152). Genes: FUT4 (AV530_010122, A0A1V4L0X8)
  an N-acetyl-alpha-neuraminyl-(2->3)-beta-D-galactosyl-(1->4)-N-acetyl-beta-D-glucosaminyl derivative + GDP-beta-L-fucose = an alpha-Neu5Ac-(2->3)-beta-D-Gal-(1->4)-[alpha-L-Fuc-(1->3)]-beta-D-GlcNAc derivative + GDP + H(+) [RHEA:56076]
  a beta-D-galactosyl-(1->4)-N-acetyl-beta-D-glucosaminyl derivative + GDP-beta-L-fucose = a beta-D-galactosyl-(1->4)-[alpha-L-fucosyl-(1->3)]-N-acetyl-beta-D-glucosaminyl derivative + GDP + H(+) [RHEA:14257]
  an alpha-Neu5Ac-(2->3)-beta-D-Gal-(1->4)-beta-D-GlcNAc-(1->3)-beta-D-Gal-(1->4)-beta-D-GlcNAc derivative + GDP-beta-L-fucose = an alpha-Neu5Ac-(2->3)-beta-D-Gal-(1->4)-beta-D-GlcNAc-(1->3)-beta-D-Gal-(1->4)-[alpha-L-Fuc-(1->3)]-beta-D-GlcNAc derivative + GDP + H(+) [RHEA:68044]
  an alpha-Neu5Ac-(2->3)-beta-D-Gal-(1->4)-beta-D-GlcNAc6S derivative + GDP-beta-L-fucose = an alpha-Neu5Ac-(2->3)-beta-D-Gal-(1->4)-[alpha-L-Fuc-(1->3)]-beta-D-GlcNAc6S derivative + GDP + H(+) [RHEA:62004]
Member. Genes: UGGT2 (AV530_016890, A0A1V4J4F9), UGGT1 (AV530_005137, A0A1V4K461)
  N(4)-(alpha-D-Man-(1->2)-alpha-D-Man-(1->2)-alpha-D-Man-(1->3)-[alpha-D-Man-(1->2)-alpha-D-Man-(1->3)-[alpha-D-Man-(1->2)-alpha-D-Man-(1->6)]-alpha-D-Man-(1->6)]-beta-D-Man-(1->4)-beta-D-GlcNAc-(1->4)-beta-D-GlcNAc)-L-asparaginyl-[protein] (N-glucan mannose isomer 9A1,2,3B1,2,3) + UDP-alpha-D-glucose = N(4)-(alpha-D-Glc-(1->3)-alpha-D-Man-(1->2)-alpha-D-Man-(1->2)-alpha-D-Man-(1->3)-[alpha-D-Man-(1->2)-alpha-D-Man-(1->3)-[alpha-D-Man-(1->2)-alpha-D-Man-(1->6)]-alpha-D-Man-(1->6)]-beta-D-Man-(1->4)-beta-D-GlcNAc-(1->4)-beta-D-GlcNAc)-L-asparaginyl-[protein] + UDP + H(+) [RHEA:61304]
Member: peptide-O-fucosyltransferase (EC 2.4.1.221). Genes: FUT11 (AV530_015930, A0A1V4KJA9), POFUT1 (AV530_018049, A0A1V4KMJ0)
  L-threonyl-[protein] + GDP-beta-L-fucose = 3-O-(alpha-L-fucosyl)-L-threonyl-[protein] + GDP + H(+) [RHEA:70491]
  L-seryl-[protein] + GDP-beta-L-fucose = 3-O-(alpha-L-fucosyl)-L-seryl-[protein] + GDP + H(+) [RHEA:63644]
Other members. Genes: AV530_016641 (A0A1V4J360), TMTC4 (AV530_016869, A0A1V4J3V6), B4GALT1 (AV530_011601, A0A1V4J593), DPM2 (AV530_002068, A0A1V4J6K9), ALG9 (AV530_013722, A0A1V4J828), GALNT1 (AV530_006034, A0A1V4J851), GALNT12 (AV530_006067, A0A1V4J8R6), EXTL1 (AV530_004442, A0A1V4JC77), TUSC3 (AV530_017428, A0A1V4JG72), RPN1 (AV530_009367, A0A1V4JIN8), WBSCR17 (AV530_010278, A0A1V4JNN1), GALNT18 (AV530_013334, A0A1V4JQ89), GALNT9 (AV530_018573, A0A1V4JSJ4), OSTC (AV530_011898, A0A1V4JU28), GALNT13 (AV530_002165, A0A1V4K5C5), GALNT5 (AV530_002159, A0A1V4K5D0), GALNT8 (AV530_010907, A0A1V4K861), TMTC1 (AV530_010874, A0A1V4K8B3), GALNT15 (AV530_014503, A0A1V4KC74), AV530_009103 (A0A1V4KDJ6), EXT1 (AV530_006623, A0A1V4KH87), RPN2 (AV530_018138, A0A1V4KL02), TMTC3 (AV530_013904, A0A1V4KMU0), TMTC2 (AV530_013888, A0A1V4KMW2), ALG8 (AV530_002779, A0A1V4KND8), DDOST (AV530_011430, A0A1V4KR53), DAD1 (AV530_016345, A0A1V4KV97), MAGT1 (AV530_003624, A0A1V4KYE7), OGT (AV530_003768, A0A1V4KYG6)

Pathway: protein glycosylation (protein modification) in Patagioenas fasciata monilis.
